One subsystem of 9646 (GEMsforTrophicLevels), a genome-scale metabolic model of Ailuropoda melanoleuca: 22 reactions and 17 genes.

1. HMR_1945, EC 1.14.99.9
   H+ + NADPH + O2 + pregnenolone => 17alpha-hydroxypregnenolone + H2O + NADP+  (endoplasmic reticulum)
   Genes: CYP17A1

2. HMR_1960, EC 1.14.99.-
   17alpha-hydroxypregnenolone + NADPH + O2 <=> acetate + dehydroepiandrosterone + H2O + NADP+  (endoplasmic reticulum)
   Genes: BCO2 or CYP17A1
   Evidence: PMID 7578007, 10049998

3. HMR_1973, EC 1.1.1.62, 1.1.1.64
   4-androstene-3,17-dione + H+ + NADPH => NADP+ + testosterone  (cytosol)
   Genes: HSD17B7 or HSD17B8 or HSD17B11 or HSD17B6 or HSD17B12 or HSD17B1 or HSD17B3 or HSD17B2
   Evidence: PMID 2197970, 8547185, 8075637, 9536209, 10049998

4. 3-Oxo-5Alpha-Steroid 4-Dehydrogenase (NADP+), EC 1.3.1.22
   H+ + NADPH + testosterone => 5-alpha-dihydrotestosterone + NADP+  (cytosol)
   Genes: SRD5A1 or LOC100466687 or SRD5A3
   Evidence: PMID 2339109, 1944596, 9208814, 17986282, 9536209

5. HMR_2025, EC 3.1.6.2
   5-alpha-dihydrotestosterone + H+ + sulfate <=> 5alpha-dihydrotestosterone-sulfate + H2O  (cytosol)
   Genes: ENSAMEG00000001445
   Evidence: PMID 11886493

6. HMR_1974, EC 1.1.1.62, 1.1.1.64
   4-androstene-3,17-dione + H+ + NADPH => NADP+ + testosterone  (endoplasmic reticulum)
   Genes: HSD17B7 or HSD17B8 or HSD17B11 or HSD17B6 or HSD17B12 or HSD17B1 or HSD17B3 or HSD17B2
   Evidence: PMID 10049998

7. HMR_1977, EC 1.3.1.22
   H+ + NADPH + testosterone => 5-alpha-dihydrotestosterone + NADP+  (endoplasmic reticulum)
   Genes: SRD5A1 or LOC100466687 or SRD5A3
   Evidence: PMID 2339109, 1944596, 9208814, 17986282, 9536209

8. Steryl-Sulfatase, EC 3.1.6.2
   5-alpha-dihydrotestosterone + H+ + sulfate <=> H2O + 5alpha-dihydrotestosterone-sulfate  (endoplasmic reticulum)
   Genes: ENSAMEG00000001445
   Evidence: PMID 11886493

9. Delta4-3-Oxosteroid 5Beta-Reductase, EC 1.3.1.3, 1.3.99.6
   4-androstene-3,17-dione + H+ + NADPH <=> 5alpha-androstane-3,17-dione + NADP+  (cytosol)
   Genes: AKR1D1

10. HMR_2015, EC 1.3.1.22
   4-androstene-3,17-dione + H+ + NADPH <=> 5alpha-androstane-3,17-dione + NADP+  (endoplasmic reticulum)
   Genes: SRD5A1 or LOC100466687 or SRD5A3

11. HMR_2020, EC 3.1.6.2
   androsterone sulfate + H2O <=> androsterone + H+ + sulfate  (cytosol)
   Genes: ENSAMEG00000001445
   Evidence: PMID 2969800

12. Steryl-Sulfatase, EC 3.1.6.2
   H+ + sulfate + 5-alpha-dihydrotestosterone <=> H2O + 5alpha-dihydrotestosterone-sulfate  (lysosome)
   Genes: ENSAMEG00000001445
   Evidence: PMID 11886493

13. Steryl-Sulfatase, EC 3.1.6.2
   H+ + sulfate + androsterone <=> H2O + androsterone sulfate  (lysosome)
   Genes: ENSAMEG00000001445
   Evidence: PMID 2969800

14. Steryl-Sulfatase, EC 3.1.6.2
   androsterone + H+ + sulfate <=> H2O + androsterone sulfate  (endoplasmic reticulum)
   Genes: ENSAMEG00000001445
   Evidence: PMID 2969800

15. Steroid 17Alpha-Monooxygenase, EC 1.14.99.9
   H+ + NADPH + O2 + pregnenolone => 17alpha-hydroxypregnenolone + H2O + NADP+  (cytosol)
   Genes: CYP17A1
   Evidence: PMID 10406467

16. 17Alpha-Hydroxypregnenolone Acetaldehyde-Lyase, EC 4.1.2.30
   17alpha-hydroxypregnenolone + 2 H+ + 2 NADPH + O2 => acetaldehyde + dehydroepiandrosterone + 2 H2O + 2 NADP+  (cytosol)
   Genes: CYP17A1
   Evidence: PMID 10406467, 9536209

17. HMR_1969, EC 2.8.2.4
   dehydroepiandrosterone + PAPS => dehydroepiandrosterone sulfate + H+ + PAP  (cytosol)
   Genes: LOC100469041
   Evidence: PMID 7589785, 10049998

18. HMR_1959, EC 1.14.99.-
   17alpha-hydroxypregnenolone + NADPH + O2 => acetate + dehydroepiandrosterone + H2O + NADP+  (cytosol)
   Genes: BCO2 or CYP17A1
   Evidence: PMID 7578007, 10049998

19. Alcohol Sulfotransferase, EC 2.8.2.2
   17alpha-hydroxypregnenolone + PAPS => 17alpha-hydroxypregnenolone sulfate + H+ + PAP  (cytosol)
   Genes: SULT2B1
   Evidence: PMID 1606923, 10049998

20. HMR_1963, EC 3.1.6.2
   17alpha-hydroxypregnenolone sulfate + H2O => 17alpha-hydroxypregnenolone + H+ + sulfate  (cytosol)
   Genes: ENSAMEG00000001445
   Evidence: PMID 1606923, 10049998

21. HMR_1952, EC 2.8.2.2
   PAPS + pregnenolone => H+ + PAP + pregnenolone sulfate  (cytosol)
   Genes: SULT2B1

22. HMR_1953, EC 3.1.6.2
   H2O + pregnenolone sulfate => H+ + pregnenolone + sulfate  (cytosol)
   Genes: ENSAMEG00000001445
   Evidence: PMID 10049998, 1606923

Genes: CYP17A1, SULT2B1, ENSAMEG00000001445, BCO2, LOC100469041, HSD17B7, HSD17B8, HSD17B11, HSD17B6, HSD17B12, HSD17B1, HSD17B3, HSD17B2, SRD5A1, LOC100466687, SRD5A3, AKR1D1

Subsystem: Androgen metabolism